Organism: Rhodoferax fermentans. Proteins placed by automatic annotation (unreviewed entries).

Sub-pathway: L-seryl-tRNA(Sec) from L-serine and tRNA(Sec)
Step 1 of 1: serine--tRNA ligase (EC 6.1.1.11). Genes: serS (RF819_16995, A0A1T1AVP9)
  tRNA(Sec) + L-serine + ATP = L-seryl-tRNA(Sec) + AMP + diphosphate + H(+) [RHEA:42580]
  tRNA(Ser) + L-serine + ATP = L-seryl-tRNA(Ser) + AMP + diphosphate + H(+) [RHEA:12292]

Pathway: selenocysteinyl-tRNA(Sec) biosynthesis (aminoacyl-trna biosynthesis) in Rhodoferax fermentans.
